# Cell wall organisation > cutin and suberin > cuticular lipid formation > acyl-reduction pathway > wax ester synthase and diacylglycerol acyltransferase

Organism: Avicennia marina
Source: MapMan bin assignment (PLAZA 5.0)

Genes assigned to this bin (1):
- MSTRG.8660

Identifier: 21.9.1.6.2
Parent bin: Cell wall organisation > cutin and suberin > cuticular lipid formation > acyl-reduction pathway
